D-Glutamine and D-glutamate metabolism in Streptomyces somaliensis
Subsystem of 78355.7 (emmamglass/ProbioticsAndWomensHealth), a genome-scale metabolic model of Streptomyces somaliensis. It holds 3 reactions and 5 genes.
The model file names no subsystems; reactions are grouped by the subsystem or pathway that their identifiers have in BiGG, VMH, KEGG or MetaCyc, so a group may be only a fragment of its pathway.
The model names genes by KEGG entries, such as ndk:I601_2734. These are probably homologs, not this organism's own genes.

reaction | equation | compartment | EC | gene rule | PMID
rxn02286_c: UDP-N-acetylmuramate:L-alanine ligase (ADP-forming) | UDP-MurNAc + ATP + L-Alanine → ADP + Phosphate + H+ + UDP-N-acetylmuramoyl-L-alanine | cytosol | 6.3.2.8 | ndk:I601_2734 or srn:A4G23_04664 or tro:trd_0063 | -
rxn02008_c: UDP-N-acetylmuramoyl-L-alanine:D-glutamate ligase(ADP-forming) | UDP-N-acetylmuramoyl-L-alanine + D-Glutamate + ATP → UDP-N-acetylmuramoyl-L-alanyl-D-glutamate + ADP + Phosphate + H+ | cytosol | 6.3.2.9 | srn:A4G23_01275 | -
rxn00193_c: Glutamate Racemase | L-Glutamate ⇌ D-Glutamate | cytosol | 5.1.1.3 | srn:A4G23_00359 | -